Carbohydrate metabolism > nucleotide sugar biosynthesis > GDP-L-fucose biosynthesis > de novo biosynthesis > GDP-L-fucose synthase
Zea mays, MapMan bin assignment (PLAZA 5.0)

Identifier: 3.13.2.1.2
Parent bin: Carbohydrate metabolism > nucleotide sugar biosynthesis > GDP-L-fucose biosynthesis > de novo biosynthesis

Genes assigned to this bin (1):
- LOC100283867 (GDP-L-fucose synthase 1)
